Exchange and demand reactions in Pseudorhizobium banfieldiae
Subsystem of KBase model GCF_000967425.1, a genome-scale metabolic model of Pseudorhizobium banfieldiae. It holds 85 reactions.

Boundary reactions, extracellular space, leaves the system: Gly-Gln; BET; Gly-Cys; L-Aspartate; Ubiquinone-8; L-methionine R-oxide; Sulfoacetate; hexanesulfonate; Gly-Met; Taurine; Spermidine; L-Cysteate; gly-asp-L; Fumarate; Gly-Phe; Ornithine; Thyminose; Glycerol-3-phosphate; Isethionate; Thiamin; D-Methionine; Phenylpropanoate; Hg2+; MOPS; Ala-His; Uracil; Cys-Gly; H2S2O3; L-Valine; Ala-Gln; Cd2+; BIOT; L-alanylglycine; Ala-Leu; L-Methionine S-oxide; L-Glutamate; L-Arabinose; Pb; L-Methionine; CO2; Succinate; L-Arginine; Gly-Tyr; methanesulfonate; ala-L-asp-L; Gly-Leu; L-Lysine; ala-L-glu-L; gly-glu-L; met-L-ala-L; Xylose; L-Leucine; Ubiquinol-8; D-Ribose; gly-pro-L; PPi; Putrescine; L-Proline; ethanesulfonate; L-Isoleucine; butanesulfonate; Choline; ala-L-Thr-L; gly-asn-L; Citrate.

Boundary reactions, extracellular space, both ways: Ca2+; O2; H+; Sulfate; Mn2+; Cl-; fe3; K+; Co2+; Phosphate; Cu2+; Zn2+; Mg; D-Glucose; NH3; Na+; H2O.

Boundary reactions, cytosol, leaves the system: Biomass; glycogen(n-1); S-Adenosyl-4-methylthio-2-oxobutanoate.